Pathway: Glutathione metabolism - Drosophila grimshawi
KEGG pathway dgr00480
Organism: Drosophila grimshawi (Eukaryotes > Animals > Insects > Diptera)
Derived from the reference map by orthology, which does not show that the pathway is active here.
Class: Metabolism > Metabolism of other amino acids

## Glutathione biosynthesis, glutamate => glutathione (module M00118, complete in this genome)
1. L-Glutamate => gamma-L-Glutamyl-L-cysteine. ATP + L-Glutamate + L-Cysteine <=> ADP + Orthophosphate + gamma-L-Glutamyl-L-cysteine (R00894, EC 6.3.2.2). Catalysed by glutamate---cysteine ligase catalytic subunit: Gclc (6564494); glutamate---cysteine ligase regulatory subunit: Gclm (6567502).
2. gamma-L-Glutamyl-L-cysteine => Glutathione. ATP + gamma-L-Glutamyl-L-cysteine + Glycine <=> ADP + Orthophosphate + Glutathione (R00497, EC 6.3.2.3). Catalysed by glutathione synthase: 6566248.

## Further reactions
* 5-Oxoproline => L-Glutamate. ATP + 5-Oxoproline + 2 H2O <=> ADP + Orthophosphate + L-Glutamate (R00251, EC 3.5.2.9). Catalysed by 5-oxoprolinase (ATP-hydrolysing): 6560433.
* Glutathione => Glutathione disulfide. Hydrogen peroxide + 2 Glutathione <=> Glutathione disulfide + 2 H2O (R00274, EC 1.11.1.9). Catalysed by glutathione peroxidase: Gtpx (6557932).
* Glutathione => Cys-Gly + L-Glutamate. Glutathione + H2O <=> Cys-Gly + L-Glutamate (R00494, EC 3.4.19.13). Catalysed by gamma-glutamyltranspeptidase / glutathione hydrolase / leukotriene-C4 hydrolase: 6564500, 6564727, 6565188, 6565738.
* Cys-Gly => Glycine + L-Cysteine. Cys-Gly + H2O <=> L-Cysteine + Glycine (R00899, EC 3.4.11.1, 3.4.11.2). Catalysed by leucyl aminopeptidase: 6558600, 6559032, Dip-B (6569761); aminopeptidase N: 6564353, 6564354, 6567998, superdeath (6568574), 6569104, 6569748; cytosol aminopeptidase: 6557987, 6559033, 6560064, 6560347, 6570413, 6570415.
* Glutathione + L-Amino acid => (5-L-Glutamyl)-L-amino acid + Cys-Gly. Glutathione + L-Amino acid <=> Cys-Gly + (5-L-Glutamyl)-L-amino acid (R01262, EC 2.3.2.2). Catalysed by gamma-glutamyltranspeptidase / glutathione hydrolase / leukotriene-C4 hydrolase: 6564500, 6564727, 6565188, 6565738.
* RX + Glutathione => R-S-Glutathione. RX + Glutathione <=> Halide + R-S-Glutathione (R03522, EC 2.5.1.18). Catalysed by glutathione S-transferase: 6558301, GstO3 (6558456), 6558466, GstO2 (6558470), 6559131, 6559132, GstE13 (6559515), GstE12 (6559727), 6560173, GstE11 (6560626), GstE10 (6560652), GstE14 (6561306), Mgstl (6564546), GstT4 (6565340), 6565905, 6565906, 6566431, 6566432, GstD11 (6567224), 6567352, 6567814, 6567815, 6567816, 6567817, GstT1 (6569033), GstT3 (6569469); prostaglandin-H2 D-isomerase / glutathione transferase: GstS1 (6561326).
* R-S-Glutathione => R-S-Cysteinylglycine + L-Glutamate. R-S-Glutathione + H2O <=> R-S-Cysteinylglycine + L-Glutamate (R03916, EC 2.3.2.2). Catalysed by gamma-glutamyltranspeptidase / glutathione hydrolase / leukotriene-C4 hydrolase: 6564500, 6564727, 6565188, 6565738.
* R-S-Cysteinylglycine => S-Substituted L-cysteine + Glycine. R-S-Cysteinylglycine + H2O <=> S-Substituted L-cysteine + Glycine (R04951, EC 3.4.11.1, 3.4.11.2). Catalysed by leucyl aminopeptidase: 6558600, 6559032, Dip-B; aminopeptidase N: 6564353, 6564354, 6567998, superdeath, 6569104, 6569748; cytosol aminopeptidase: 6557987, 6559033, 6560064, 6560347, 6570413, 6570415.
* Glutathione <=> Cys-Gly + 5-Oxoproline (R11861, EC 4.3.2.7). Catalysed by glutathione-specific gamma-glutamylcyclotransferase: 6566012, 6568182.
* Glutathione => Glutathione disulfide. 2 Glutathione + ROOH <=> Glutathione disulfide + H2O + ROH (R12578, EC 1.11.1.27). Catalysed by peroxiredoxin 6: Prx6a (6562447).
* Spermidine => Spermine. S-Adenosylmethioninamine + Spermidine <=> 5'-Methylthioadenosine + Spermine (R02869, EC 2.5.1.22). Catalysed by spermine synthase: Sms (6556730).
* Tryparedoxin => Tryparedoxin disulfide. 2'-Deoxyribonucleoside diphosphate + Tryparedoxin disulfide + H2O <=> Ribonucleoside diphosphate + Tryparedoxin (R08363, EC 1.17.4.1). Catalysed by ribonucleoside-diphosphate reductase subunit M1: RnrL (6567018); ribonucleoside-diphosphate reductase subunit M2: RnrS (6560075).
* Trypanothione => Trypanothione disulfide. 2'-Deoxyribonucleoside diphosphate + Trypanothione disulfide + H2O <=> Ribonucleoside diphosphate + Trypanothione (R08364, EC 1.17.4.1). Catalysed by ribonucleoside-diphosphate reductase subunit M1: RnrL; ribonucleoside-diphosphate reductase subunit M2: RnrS.
* NADP+ => NADPH. Isocitrate + NADP+ <=> 2-Oxoglutarate + CO2 + NADPH + H+ (R00267, EC 1.1.1.42). Catalysed by isocitrate dehydrogenase: Idh (6558822).
* NADP+ => NADPH. 6-Phospho-D-gluconate + NADP+ <=> D-Ribulose 5-phosphate + CO2 + NADPH + H+ (R01528, EC 1.1.1.44). Catalysed by 6-phosphogluconate dehydrogenase: Pgd (6566362).
* NADP+ => NADPH. beta-D-Glucose 6-phosphate + NADP+ <=> D-Glucono-1,5-lactone 6-phosphate + NADPH + H+ (R02736, EC 1.1.1.363, 1.1.1.49). Catalysed by glucose-6-phosphate 1-dehydrogenase: 6557261, Zw (6564857).
* L-Ornithine => Putrescine. L-Ornithine <=> Putrescine + CO2 (R00670, EC 4.1.1.17). Catalysed by ornithine decarboxylase: 6560379.
* Putrescine => Spermidine. S-Adenosylmethioninamine + Putrescine <=> 5'-Methylthioadenosine + Spermidine (R01920, EC 2.5.1.16). Catalysed by spermidine synthase: SpdS (6563818).
* Cadaverine => Aminopropylcadaverine. S-Adenosylmethioninamine + Cadaverine <=> 5'-Methylthioadenosine + Aminopropylcadaverine (R08359, EC 2.5.1.16). Catalysed by spermidine synthase: SpdS.

## Modules complete in this genome
* Glutathione biosynthesis, glutamate => glutathione (M00118)
